# Xylene degradation - Bacillus licheniformis ATCC 14580
KEGG pathway bli00622
Organism: Bacillus licheniformis ATCC 14580 (Prokaryotes > Bacteria > Bacilli > Bacillus)
The steps and any description are KEGG's general ones. This genome's genes are matched to them by orthology.
Class: Metabolism > Xenobiotics biodegradation and metabolism

Reactions:
* 4-Methylcatechol => 2-Hydroxy-5-methyl-cis,cis-muconic semialdehyde. 4-Methylcatechol + Oxygen <=> 2-Hydroxy-5-methyl-cis,cis-muconic semialdehyde (R05295, EC 1.13.11.2). Catalysed by catechol 2,3-dioxygenase: yfiE (BL03021).
* 2-Hydroxy-5-methyl-cis,cis-muconic semialdehyde => 2-Hydroxy-5-methyl-cis,cis-muconate. 2-Hydroxy-5-methyl-cis,cis-muconic semialdehyde + NAD+ + H2O <=> 2-Hydroxy-5-methyl-cis,cis-muconate + NADH + H+ (R05353, EC 1.2.1.85). Catalysed by aminomuconate-semialdehyde/2-hydroxymuconate-6-semialdehyde dehydrogenase: BL03906.
* 2-Hydroxy-5-methyl-cis,cis-muconate <=> 2-Oxo-5-methyl-cis-muconate (R05389, EC 5.3.2.6). Catalysed by 4-oxalocrotonate tautomerase: ywhB (BL03961), BL03908.
* 2-Oxo-5-methyl-cis-muconate => 2-Hydroxy-cis-hex-2,4-dienoate. 2-Oxo-5-methyl-cis-muconate <=> 2-Hydroxy-cis-hex-2,4-dienoate + CO2 (R05374, EC 4.1.1.77). Catalysed by 2-oxo-3-hexenedioate decarboxylase: BL03907.
* 2,3-Dihydroxytoluene => 2-Hydroxy-6-keto-2,4-heptadienoate. 2,3-Dihydroxytoluene + Oxygen <=> 2-Hydroxy-6-keto-2,4-heptadienoate (R04089, EC 1.13.11.2). Catalysed by catechol 2,3-dioxygenase: yfiE.
